A KEGG organism pathway
Organism: Enterobacter asburiae L1 (Prokaryotes > Bacteria > Enterobacteria > Enterobacter)
Derived from the reference map by orthology, which does not show that the pathway is active here.

[Genes]
- rpoB (DI57_17475): DNA-directed RNA polymerase subunit beta [K03043; EC 2.7.7.6]
- DI57_17470: DNA-directed RNA polymerase subunit beta' [K03046; EC 2.7.7.6]
- DI57_20505: DNA-directed RNA polymerase subunit alpha [K03040; EC 2.7.7.6]
- rpoZ (DI57_18015): DNA-directed RNA polymerase subunit omega [K03060; EC 2.7.7.6]

This pathway is RNA polymerase - Enterobacter asburiae L1.
KEGG pathway eau03020
Class: Genetic Information Processing > Transcription
